Transport, extracellular in Cellulosimicrobium cellulans J36
Subsystem of AGORA2 Cellulosimicrobium cellulans J36, a genome-scale metabolic model of Cellulosimicrobium cellulans J36, version 2.01. It holds 155 reactions and 61 genes.

reaction | equation | compartment | EC | gene rule | PMID
meso-2,6-Diaminoheptanedioate transport via proton symport, reversible | meso-2,6-Diaminoheptanedioate [extracellular space] + H+ [extracellular space] ⇌ meso-2,6-Diaminoheptanedioate [cytosol] + H+ [cytosol] | several | - | - | -
2-Demethylmenaquinone 8 uptake via ABC transporter | 2-Demethylmenaquinone 8 [extracellular space] + ATP [cytosol] + H2O [cytosol] → 2-Demethylmenaquinone 8 [cytosol] + ADP [cytosol] + H+ [cytosol] + phosphate [cytosol] | several | - | - | -
L-Dopa transport in via proton symport | L-dopa [extracellular space] + H+ [extracellular space] → L-dopa [cytosol] + H+ [cytosol] | several | - | - | -
3-Methyl-2-oxopentanoate transport via proton symport reversible | 3-methyl-2-oxopentanoate [extracellular space] + H+ [extracellular space] ⇌ 3-methyl-2-oxopentanoate [cytosol] + H+ [cytosol] | several | - | - | -
4-aminobenzoic acid transport via proton symport | 4-Aminobenzoate [extracellular space] + H+ [extracellular space] → 4-Aminobenzoate [cytosol] + H+ [cytosol] | several | - | - | -
L-Dopa transport in via proton symport | 5-hydroxy-L-tryptophan [extracellular space] + H+ [extracellular space] → 5-hydroxy-L-tryptophan [cytosol] + H+ [cytosol] | several | - | - | -
Acetaldehyde Reversible Transport | Acetaldehyde [extracellular space] ⇌ Acetaldehyde [cytosol] | several | - | - | -
N-Acetyl-D-glucosamine transport via PEP:Pyr PTS | N-acetyl-D-glucosamine [extracellular space] + Phosphoenolpyruvate [cytosol] → N-acetyl-D-glucosamine 6-phosphate(2-) [cytosol] + Pyruvate [cytosol] | several | 2.7.1.69 | unknown genes and (g.216424.CDS.532 or g.216424.CDS.3009) | -
Transport of Pyruvate Reversible via Proton Symport | H+ [extracellular space] + Pyruvate [extracellular space] ⇌ H+ [cytosol] + Pyruvate [cytosol] | several | - | - | -
acetate transporter | Acetate [extracellular space] ⇌ Acetate [cytosol] | several | - | - | -
L-alanyl-L-aspartate transport via ABC system | L-alanyl-L-aspartate [extracellular space] + ATP [cytosol] + H2O [cytosol] → ADP [cytosol] + L-alanyl-L-aspartate [cytosol] + H+ [cytosol] + phosphate [cytosol] | several | - | g.216424.CDS.142 | -
L-alanyl-L-glutamine transport via ABC system | L-alanyl-L-glutamine [extracellular space] + ATP [cytosol] + H2O [cytosol] → ADP [cytosol] + L-alanyl-L-glutamine [cytosol] + H+ [cytosol] + phosphate [cytosol] | several | - | g.216424.CDS.142 | -
L-alanyl-L-glutamate transport via ABC system | L-alanyl-L-glutamate [extracellular space] + ATP [cytosol] + H2O [cytosol] → ADP [cytosol] + L-alanyl-L-glutamate [cytosol] + H+ [cytosol] + phosphate [cytosol] | several | - | g.216424.CDS.142 | -
L-alanylglycine transport via ABC system | L-alanylglycine [extracellular space] + ATP [cytosol] + H2O [cytosol] → ADP [cytosol] + L-alanylglycine [cytosol] + H+ [cytosol] + phosphate [cytosol] | several | - | g.216424.CDS.142 | -
L-alanyl-L-histidine transport via ABC system | L-alanyl-L-histidine [extracellular space] + ATP [cytosol] + H2O [cytosol] → ADP [cytosol] + L-alanyl-L-histidine [cytosol] + H+ [cytosol] + phosphate [cytosol] | several | - | g.216424.CDS.142 | -
L-alanyl-L-leucine transport via ABC system | L-alanyl-L-leucine [extracellular space] + ATP [cytosol] + H2O [cytosol] → ADP [cytosol] + L-alanyl-L-leucine [cytosol] + H+ [cytosol] + phosphate [cytosol] | several | - | g.216424.CDS.142 | -
L-alanyl-L-threonine transport via ABC system | L-alanyl-L-threonine [extracellular space] + ATP [cytosol] + H2O [cytosol] → ADP [cytosol] + L-alanyl-L-threonine [cytosol] + H+ [cytosol] + phosphate [cytosol] | several | - | g.216424.CDS.142 | -
S-adenosyl-L-methionine transport in via proton symport | S-Adenosyl-L-methionine [extracellular space] + H+ [extracellular space] → S-Adenosyl-L-methionine [cytosol] + H+ [cytosol] | several | - | - | -
arbutin transport via PEP:Pyr PTS | Arbutin [extracellular space] + Phosphoenolpyruvate [cytosol] → Arbutin 6-phosphate [cytosol] + Pyruvate [cytosol] | several | - | unknown genes and (g.216424.CDS.532 or g.216424.CDS.3009) and unknown genes | -
L-arabinose transport via ABC system | D-Arabinose [extracellular space] + ATP [cytosol] + H2O [cytosol] → ADP [cytosol] + D-Arabinose [cytosol] + H+ [cytosol] + phosphate [cytosol] | several | - | - | -
L-arabinose transport via ABC system | L-arabinose [extracellular space] + ATP [cytosol] + H2O [cytosol] → ADP [cytosol] + L-arabinose [cytosol] + H+ [cytosol] + phosphate [cytosol] | several | 3.6.3.17 | (unknown gene and g.216424.CDS.864 and unknown gene) or g.216424.CDS.67 | -
L arginine transport in via proton symport | L-arginine [extracellular space] + H+ [extracellular space] → L-arginine [cytosol] + H+ [cytosol] | several | - | - | -
arsenobetaine transport in via ABC system | Arsenobetaine [extracellular space] + ATP [cytosol] + H2O [cytosol] → ADP [cytosol] + Arsenobetaine [cytosol] + H+ [cytosol] + phosphate [cytosol] | several | - | g.216424.CDS.384 and unknown genes | -
L-asparagine reversible transport via proton symport | L-asparagine [extracellular space] + H+ [extracellular space] ⇌ L-asparagine [cytosol] + H+ [cytosol] | several | - | - | -
arsenite transport via diffusion | arsenite [extracellular space] ⇌ arsenite [cytosol] | several | - | g.216424.CDS.1843 | -
Arsenate transport via permease | arsenate [extracellular space] ⇌ arsenate [cytosol] | several | - | g.216424.CDS.1843 | -
L-aspartate reversible transport via proton symport | L-aspartate [extracellular space] + H+ [extracellular space] ⇌ L-aspartate [cytosol] + H+ [cytosol] | several | - | - | -
Biotin transport via ABC system | ATP [cytosol] + Biotin [extracellular space] + H2O [cytosol] → ADP [cytosol] + Biotin [cytosol] + H+ [cytosol] + phosphate [cytosol] | several | - | g.216424.CDS.2982 | -
Calcium transport via proton antiport, irreversible | calcium(2+) [extracellular space] + H+ [cytosol] → calcium(2+) [cytosol] + H+ [extracellular space] | several | - | - | -
cadmium transport out via ABC system | ATP [cytosol] + Cadmium [cytosol] + H2O [cytosol] → ADP [cytosol] + Cadmium [extracellular space] + H+ [cytosol] + phosphate [cytosol] | several | 3.6.3.3, 3.6.3.46 | g.216424.CDS.1570 | -
cadmium transport out via antiport, reversible | Cadmium [cytosol] + H+ [extracellular space] + potassium [extracellular space] ⇌ Cadmium [extracellular space] + H+ [cytosol] + potassium [cytosol] | several | - | g.216424.CDS.181 | -
potassium transport via uniport reversible (facilitated diffusion) | potassium [extracellular space] ⇌ potassium [cytosol] | several | - | - | -
potassium proton antiporter irreversible | H+ [extracellular space] + potassium [cytosol] → H+ [cytosol] + potassium [extracellular space] | several | - | g.216424.CDS.633 or g.216424.CDS.81 | -
Zinc transport out via antiport | H+ [extracellular space] + potassium [extracellular space] + Zinc [cytosol] ⇌ H+ [cytosol] + potassium [cytosol] + Zinc [extracellular space] | several | - | g.216424.CDS.181 | -
zinc transport via ABC system | ATP [cytosol] + H2O [cytosol] + Zinc [extracellular space] → ADP [cytosol] + H+ [cytosol] + phosphate [cytosol] + Zinc [cytosol] | several | 3.6.3.5 | g.216424.CDS.1395 and g.216424.CDS.1189 and g.216424.CDS.1673 | -
Cellobiose transport via ATP transporter | ATP [cytosol] + cellobiose [extracellular space] + H2O [cytosol] → ADP [cytosol] + cellobiose [cytosol] + H+ [cytosol] + phosphate [cytosol] | several | - | - | -
L-cysteinylglycine transport via ABC system | ATP [cytosol] + L-cysteinylglycine [extracellular space] + H2O [cytosol] → ADP [cytosol] + L-cysteinylglycine [cytosol] + H+ [cytosol] + phosphate [cytosol] | several | - | g.216424.CDS.142 | -
CMP transport via proton symport | CMP [extracellular space] + H+ [extracellular space] ⇌ CMP [cytosol] + H+ [cytosol] | several | - | - | -
CO2 Transporter via Diffusion | CO2 [extracellular space] ⇌ CO2 [cytosol] | several | - | - | -
CoA transporter | CoA [extracellular space] ⇌ CoA [cytosol] | several | - | - | -
cobalt transport in/out via permease (no H+) | Co2+ [cytosol] ⇌ Co2+ [extracellular space] | several | - | g.216424.CDS.3001 | -
Crotono-betaine ABC transport | ATP [cytosol] + crotonobetaine [extracellular space] + H2O [cytosol] → ADP [cytosol] + crotonobetaine [cytosol] + H+ [cytosol] + phosphate [cytosol] | several | - | unknown genes and g.216424.CDS.384 | -
cytidine transport in via proton symport | Cytidine [extracellular space] + H+ [extracellular space] → Cytidine [cytosol] + H+ [cytosol] | several | - | - | -
Dinucleoside transport (dATP) | dATP [extracellular space] ⇌ dATP [cytosol] | several | - | - | -
deoxycytidine transport in via proton symport reversible | Deoxycytidine [extracellular space] + H+ [extracellular space] ⇌ Deoxycytidine [cytosol] + H+ [cytosol] | several | - | - | -
Dextrin uptake via ABC transporter | ATP [cytosol] + Dextrin [extracellular space] + H2O [cytosol] → ADP [cytosol] + Dextrin [cytosol] + H+ [cytosol] + phosphate [cytosol] | several | - | - | -
Dopamine transport out via proton symport | Dopamine [cytosol] + H+ [cytosol] → Dopamine [extracellular space] + H+ [extracellular space] | several | - | - | -
Deoxyribose transport via ABC system | ATP [cytosol] + 2-deoxy-D-ribose [extracellular space] + H2O [cytosol] → ADP [cytosol] + 2-deoxy-D-ribose [cytosol] + H+ [cytosol] + phosphate [cytosol] | several | - | (g.216424.CDS.705 or g.216424.CDS.103) and unknown gene and (g.216424.CDS.674 or g.216424.CDS.324 or g.216424.CDS.2883 or g.216424.CDS.2140 or g.216424.CDS.911) and unknown gene | -
ethanol reversible transport via proton symport | Ethanol [extracellular space] + H+ [extracellular space] ⇌ Ethanol [cytosol] + H+ [cytosol] | several | - | - | -
iron (II) transport via ABC system | ATP [cytosol] + Fe2+ [extracellular space] + H2O [cytosol] → ADP [cytosol] + Fe2+ [cytosol] + H+ [cytosol] + phosphate [cytosol] | several | - | - | -
iron (III) transport via ABC system | ATP [cytosol] + Fe3+ [extracellular space] + H2O [cytosol] → ADP [cytosol] + Fe3+ [cytosol] + H+ [cytosol] + phosphate [cytosol] | several | 3.6.3.30 | - | -
Ferrichrome transport via ABC module | ATP [cytosol] + Ferrichrome [extracellular space] + H2O [cytosol] → ADP [cytosol] + Ferrichrome [cytosol] + H+ [cytosol] + phosphate [cytosol] | several | - | unknown gene and g.216424.CDS.1178 and unknown genes | -
iron (III) dicitrate transport via ABC system | ATP [cytosol] + 2 Citrate [extracellular space] + Fe3+ [extracellular space] + H2O [cytosol] → ADP [cytosol] + 2 Citrate [cytosol] + Fe3+ [cytosol] + H+ [cytosol] + phosphate [cytosol] | several | - | g.216424.CDS.1483 | -
Folate Transport via Proton Symport | Folate [extracellular space] + H+ [extracellular space] ⇌ Folate [cytosol] + H+ [cytosol] | several | - | - | -
formate transport via diffusion | Formate [extracellular space] ⇌ Formate [cytosol] | several | - | - | -
D-fructose transport via PEP:Pyr PTS | D-Fructose [extracellular space] + Phosphoenolpyruvate [cytosol] → D-Fructose 1-phosphate [cytosol] + Pyruvate [cytosol] | several | - | unknown gene and (g.216424.CDS.3009 or g.216424.CDS.532) and unknown genes | -
Galactitol transport via PEP:Pyr PTS | galactitol [extracellular space] + Phosphoenolpyruvate [cytosol] → Galactitol 1-phosphate [cytosol] + Pyruvate [cytosol] | several | - | unknown genes and (g.216424.CDS.3009 or g.216424.CDS.532) and unknown genes | -
D-glucosamine transport via PEP:Pyr PTS | D-Glucosamine [extracellular space] + Phosphoenolpyruvate [cytosol] → D-Glucosamine 6-phosphate [cytosol] + Pyruvate [cytosol] | several | - | unknown gene and (g.216424.CDS.532 or g.216424.CDS.3009) | -
gbbtn[c] ABC transport | ATP [cytosol] + gamma-butyrobetaine [extracellular space] + H2O [cytosol] → ADP [cytosol] + gamma-butyrobetaine [cytosol] + H+ [cytosol] + phosphate [cytosol] | several | - | g.216424.CDS.384 and unknown genes | -
Glycoaldehydye reversible transport | glycolaldehyde [extracellular space] ⇌ glycolaldehyde [cytosol] | several | - | - | -
D-gluconate transport via proton symport, reversible | D-gluconate [extracellular space] + H+ [extracellular space] ⇌ D-gluconate [cytosol] + H+ [cytosol] | several | - | - | -
D-glucose transport via ABC system | ATP [cytosol] + D-glucose [extracellular space] + H2O [cytosol] → ADP [cytosol] + D-glucose [cytosol] + H+ [cytosol] + phosphate [cytosol] | several | 3.6.3.17 | unknown genes and g.216424.CDS.864 | -
D-glucose transport via PEP:Pyr PTS | D-glucose [extracellular space] + Phosphoenolpyruvate [cytosol] → D-Glucose 6-phosphate [cytosol] + Pyruvate [cytosol] | several | - | unknown gene and (g.216424.CDS.3009 or g.216424.CDS.532) and unknown genes | -
D-glucose transport in via proton symport | D-glucose [extracellular space] + H+ [extracellular space] → D-glucose [cytosol] + H+ [cytosol] | several | - | g.216424.CDS.812 | -
L-glutamine reversible transport via proton symport | L-glutamine [extracellular space] + H+ [extracellular space] ⇌ L-glutamine [cytosol] + H+ [cytosol] | several | - | - | -
L-glutamate transport via proton symport, reversible | L-glutamate [extracellular space] + H+ [extracellular space] ⇌ L-glutamate [cytosol] + H+ [cytosol] | several | - | g.216424.CDS.1494 | -
Glycyl-L-asparagine transport via ABC system | ATP [cytosol] + Glycyl-L-asparagine [extracellular space] + H2O [cytosol] → ADP [cytosol] + Glycyl-L-asparagine [cytosol] + H+ [cytosol] + phosphate [cytosol] | several | - | g.216424.CDS.142 | -
Glycyl-L-aspartate transport via ABC system | ATP [cytosol] + Glycyl-L-aspartate [extracellular space] + H2O [cytosol] → ADP [cytosol] + Glycyl-L-aspartate [cytosol] + H+ [cytosol] + phosphate [cytosol] | several | - | g.216424.CDS.142 | -
Glycine betaine transport via ABC system | ATP [cytosol] + glycine betaine [extracellular space] + H2O [cytosol] → ADP [cytosol] + glycine betaine [cytosol] + H+ [cytosol] + phosphate [cytosol] | several | - | unknown genes and g.216424.CDS.384) or g.216424.CDS.317 or g.216424.CDS.3068 | -
sn-Glycerol 3-phosphate transport via ABC system | ATP [cytosol] + Glycerol 3-phosphate [extracellular space] + H2O [cytosol] → ADP [cytosol] + Glycerol 3-phosphate [cytosol] + H+ [cytosol] + phosphate [cytosol] | several | 3.6.3.20 | (g.216424.CDS.452 or g.216424.CDS.563) or g.216424.CDS.2714 or g.216424.CDS.2043 | -
Gly-Cys ABC transporter | ATP [cytosol] + Gly-Cys [extracellular space] + H2O [cytosol] → ADP [cytosol] + Gly-Cys [cytosol] + H+ [cytosol] + phosphate [cytosol] | several | - | g.216424.CDS.142 | -
Glycerol Transport via Channel | Glycerol [cytosol] ⇌ Glycerol [extracellular space] | several | - | - | -
Glycyl-L-glutamine transport via ABC system | ATP [cytosol] + Glycyl-L-glutamine [extracellular space] + H2O [cytosol] → ADP [cytosol] + Glycyl-L-glutamine [cytosol] + H+ [cytosol] + phosphate [cytosol] | several | - | g.216424.CDS.142 | -
Glycyl-L-glutamate transport via ABC system | ATP [cytosol] + Glycyl-L-glutamate [extracellular space] + H2O [cytosol] → ADP [cytosol] + Glycyl-L-glutamate [cytosol] + H+ [cytosol] + phosphate [cytosol] | several | - | g.216424.CDS.142 | -
Transport of Glycylleucine by the Apical Pept1 Amino Acid Transporters | Glycylleucine [extracellular space] + H+ [extracellular space] → Glycylleucine [cytosol] + H+ [cytosol] | several | - | g.216424.CDS.142 | -
Glycyl-L-methionine transport via ABC system | ATP [cytosol] + Glycyl-L-methionine [extracellular space] + H2O [cytosol] → ADP [cytosol] + Glycyl-L-methionine [cytosol] + H+ [cytosol] + phosphate [cytosol] | several | - | g.216424.CDS.142 | -
Glycyl-L-phenylalanine transport via ABC system | ATP [cytosol] + Glycylphenylalanine [extracellular space] + H2O [cytosol] → ADP [cytosol] + Glycylphenylalanine [cytosol] + H+ [cytosol] + phosphate [cytosol] | several | - | g.216424.CDS.142 | -
Glycyl-L-proline transport via ABC system | ATP [cytosol] + Glycylproline [extracellular space] + H2O [cytosol] → ADP [cytosol] + Glycylproline [cytosol] + H+ [cytosol] + phosphate [cytosol] | several | - | g.216424.CDS.142 | -
Glycyl-L-tyrosine transport via ABC system | ATP [cytosol] + Glycyl-L-tyrosine [extracellular space] + H2O [cytosol] → ADP [cytosol] + Glycyl-L-tyrosine [cytosol] + H+ [cytosol] + phosphate [cytosol] | several | - | g.216424.CDS.142 | -
guanosine transport in via proton symport | Guanosine [extracellular space] + H+ [extracellular space] → Guanosine [cytosol] + H+ [cytosol] | several | - | - | -
Nucleoside transport (GTP) | GTP [extracellular space] ⇌ GTP [cytosol] | several | - | - | -
guanine transport in via proton symport | Guanine [extracellular space] + H+ [extracellular space] → Guanine [cytosol] + H+ [cytosol] | several | - | - | -
H2O Transport via Diffusion | H2O [extracellular space] ⇌ H2O [cytosol] | several | - | - | -
Heme transport via ABC system | ATP [cytosol] + H2O [cytosol] + Protoheme [extracellular space] → ADP [cytosol] + H+ [cytosol] + Protoheme [cytosol] + phosphate [cytosol] | several | 3.6.3.41 | - | -
Mercury (Hg+2) ABC transporter | ATP [cytosol] + H2O [cytosol] + Hg2+ [cytosol] → ADP [cytosol] + H+ [cytosol] + Hg2+ [extracellular space] + phosphate [cytosol] | several | - | g.216424.CDS.1570 | -
L-histidine reversible transport via proton symport | H+ [extracellular space] + L-histidine [extracellular space] ⇌ H+ [cytosol] + L-histidine [cytosol] | several | - | - | -
L-isoleucine transport via ABC system | ATP [cytosol] + H2O [cytosol] + L-isoleucine [extracellular space] → ADP [cytosol] + H+ [cytosol] + L-isoleucine [cytosol] + phosphate [cytosol] | several | - | (g.216424.CDS.2850 or g.216424.CDS.2357) or (g.216424.CDS.2825 or g.216424.CDS.2542) or (g.216424.CDS.2236 or g.216424.CDS.2036) or g.216424.CDS.2381 | -
lactose transport via ABC system (import) | ATP [cytosol] + H2O [cytosol] + Lactose [extracellular space] → ADP [cytosol] + H+ [cytosol] + Lactose [cytosol] + phosphate [cytosol] | several | - | - | -
L-leucine transport via ABC system | ATP [cytosol] + H2O [cytosol] + L-leucine [extracellular space] → ADP [cytosol] + H+ [cytosol] + L-leucine [cytosol] + phosphate [cytosol] | several | - | (g.216424.CDS.2357 or g.216424.CDS.2850) or (g.216424.CDS.2825 or g.216424.CDS.2542) or (g.216424.CDS.2236 or g.216424.CDS.2036) or g.216424.CDS.2381 | -
L-lysine transport out via proton antiport reversible | H+ [extracellular space] + L-lysine [cytosol] ⇌ H+ [cytosol] + L-lysine [extracellular space] | several | - | g.216424.CDS.2844 | -
L-Lactate Reversible Transport via Proton Symport | H+ [extracellular space] + L-lactate [extracellular space] ⇌ H+ [cytosol] + L-lactate [cytosol] | several | - | - | -
maltohexaose transport via ABC system | ATP [cytosol] + H2O [cytosol] + Maltohexaose [extracellular space] → ADP [cytosol] + H+ [cytosol] + Maltohexaose [cytosol] + phosphate [cytosol] | several | - | (g.216424.CDS.2665 or g.216424.CDS.1172 or g.216424.CDS.545) or g.216424.CDS.2565 or g.216424.CDS.2644 | -
Maltotriose transport via ABC system | ATP [cytosol] + H2O [cytosol] + maltotriose [extracellular space] → ADP [cytosol] + H+ [cytosol] + maltotriose [cytosol] + phosphate [cytosol] | several | 3.6.3 | g.216424.CDS.2565 and g.216424.CDS.2644 and unknown gene and (g.216424.CDS.2665 or g.216424.CDS.545 or g.216424.CDS.1172) | -
maltose transport via ABC system | ATP [cytosol] + H2O [cytosol] + Maltose [extracellular space] → ADP [cytosol] + H+ [cytosol] + Maltose [cytosol] + phosphate [cytosol] | several | 3.6.3.19 | g.216424.CDS.2565 or (unknown gene and g.216424.CDS.864 and unknown gene) or (g.216424.CDS.2644 and unknown gene and (g.216424.CDS.545 or g.216424.CDS.1172 or g.216424.CDS.2665)) | -
maltose transport via PEP:Pyr PTS | Maltose [extracellular space] + Phosphoenolpyruvate [cytosol] → Maltose 6-phosphate [cytosol] + Pyruvate [cytosol] | several | - | unknown gene and (g.216424.CDS.3009 or g.216424.CDS.532) and unknown genes | -
mannose transport via ABC transporter | ATP [cytosol] + H2O [cytosol] + D-Mannose [extracellular space] → ADP [cytosol] + H+ [cytosol] + D-Mannose [cytosol] + phosphate [cytosol] | several | - | - | -
D-mannose transport in via proton symport reversible | H+ [extracellular space] + D-Mannose [extracellular space] ⇌ H+ [cytosol] + D-Mannose [cytosol] | several | - | g.216424.CDS.812 | -
D-mannose transport via PEP:Pyr PTS | D-Mannose [extracellular space] + Phosphoenolpyruvate [cytosol] → D-Mannose 6-phosphate [cytosol] + Pyruvate [cytosol] | several | - | unknown genes and (g.216424.CDS.532 or g.216424.CDS.3009) and unknown gene | -
L-methionyl-L-alanine transport via ABC system | ATP [cytosol] + H2O [cytosol] + L-methionyl-L-alanine [extracellular space] → ADP [cytosol] + H+ [cytosol] + L-methionyl-L-alanine [cytosol] + phosphate [cytosol] | several | - | g.216424.CDS.142 | -
D-methionine transport via ABC system | ATP [cytosol] + H2O [cytosol] + D-Methionine [extracellular space] → ADP [cytosol] + H+ [cytosol] + D-Methionine [cytosol] + phosphate [cytosol] | several | - | unknown genes and g.216424.CDS.2611 | -
L-methionine S-oxide transport via ABC system | ATP [cytosol] + H2O [cytosol] + L-Methionine Sulfoxide [extracellular space] → ADP [cytosol] + H+ [cytosol] + L-Methionine Sulfoxide [cytosol] + phosphate [cytosol] | several | - | unknown gene and g.216424.CDS.2611 and unknown gene | -
L-methionine R-oxide transport via ABC system | ATP [cytosol] + H2O [cytosol] + L-methionine-R-sulfoxide [extracellular space] → ADP [cytosol] + H+ [cytosol] + L-methionine-R-sulfoxide [cytosol] + phosphate [cytosol] | several | - | unknown genes and g.216424.CDS.2611 | -
L-methionine transport via ABC system | ATP [cytosol] + H2O [cytosol] + L-methionine [extracellular space] → ADP [cytosol] + H+ [cytosol] + L-methionine [cytosol] + phosphate [cytosol] | several | - | g.216424.CDS.2611 and unknown genes | -
Menaquinone Secretion/ Uptake (Menaquinone 8) | Menaquinone 8 [cytosol] ⇌ Menaquinone 8 [extracellular space] | several | - | - | -
mannitol transport via PEP:Pyr PTS | D-Mannitol [extracellular space] + Phosphoenolpyruvate [cytosol] → D-Mannitol 1-phosphate [cytosol] + Pyruvate [cytosol] | several | - | unknown gene and (g.216424.CDS.3009 or g.216424.CDS.532) and unknown genes | -
manganese transport via ABC system | ATP [cytosol] + H2O [cytosol] + Mn2+ [extracellular space] → ADP [cytosol] + H+ [cytosol] + Mn2+ [cytosol] + phosphate [cytosol] | several | 3.6.3.35 | unknown gene and g.216424.CDS.1966 and g.216424.CDS.2353 and g.216424.CDS.2074 | -
Nicotinic acid transport by proton symport reversible | H+ [cytosol] + Nicotinate [cytosol] ⇌ H+ [extracellular space] + Nicotinate [extracellular space] | several | - | - | -
Sodium Proton Antiporter (H:Na Is 1:1) | H+ [extracellular space] + Sodium [cytosol] ⇌ H+ [cytosol] + Sodium [extracellular space] | several | - | g.216424.CDS.2774 or g.216424.CDS.2901 | -
Transport of Ammonium ion | Ammonium [extracellular space] ⇌ Ammonium [cytosol] | several | 3.2.1.18 | - | -
nitrite transport in via proton symport, reversible | H+ [extracellular space] + Nitrite [extracellular space] ⇌ H+ [cytosol] + Nitrite [cytosol] | several | - | g.216424.CDS.2159 | -
nitrate transport in via proton symport | H+ [extracellular space] + Nitrate [extracellular space] → H+ [cytosol] + Nitrate [cytosol] | several | - | g.216424.CDS.2159 | -
O2 Transport (Diffusion) | O2 [extracellular space] ⇌ O2 [cytosol] | several | - | - | -
Octadecanoate transport via proton symport | H+ [extracellular space] + octadecanoate (n-C18:0) [extracellular space] → H+ [cytosol] + octadecanoate (n-C18:0) [cytosol] | several | - | - | -
Oxalate secretion by diffusion | oxalate(2-) [cytosol] → oxalate(2-) [extracellular space] | several | - | - | -
Lead (Pb+2) ABC transporter | ATP [cytosol] + H2O [cytosol] + Lead [cytosol] → ADP [cytosol] + H+ [cytosol] + Lead [extracellular space] + phosphate [cytosol] | several | - | g.216424.CDS.1570 | -
L-phenylalanine reversible transport via proton symport | H+ [extracellular space] + L-phenylalanine [extracellular space] ⇌ H+ [cytosol] + L-phenylalanine [cytosol] | several | - | - | -
phosphate transport via ABC system | ATP [cytosol] + H2O [cytosol] + phosphate [extracellular space] → ADP [cytosol] + H+ [cytosol] + 2 phosphate [cytosol] | several | 3.6.3.27 | unknown gene and g.216424.CDS.2049 and g.216424.CDS.2896 and g.216424.CDS.2462 | -
Transport of Orthophosphate | H+ [extracellular space] + phosphate [extracellular space] ⇌ H+ [cytosol] + phosphate [cytosol] | several | 3.2.1.18 | g.216424.CDS.115 | -
Pantothenate transport via ECF transporter | ATP [cytosol] + H2O [cytosol] + (R)-Pantothenate [extracellular space] → ADP [cytosol] + H+ [cytosol] + phosphate [cytosol] + (R)-Pantothenate [cytosol] | several | - | - | -
Diphosphate exporter | Diphosphate [cytosol] → Diphosphate [extracellular space] | several | - | g.216424.CDS.115 | -
L-proline transport via ABC system | ATP [cytosol] + H2O [cytosol] + L-proline [extracellular space] → ADP [cytosol] + H+ [cytosol] + phosphate [cytosol] + L-proline [cytosol] | several | - | g.216424.CDS.317 | -
L-Proline Reversible Transport via Proton Symport | H+ [extracellular space] + L-proline [extracellular space] ⇌ H+ [cytosol] + L-proline [cytosol] | several | - | - | -
Pyridoxamine transport via ECF transporter | ATP [cytosol] + H2O [cytosol] + Pyridoxamine [extracellular space] → ADP [cytosol] + H+ [cytosol] + phosphate [cytosol] + Pyridoxamine [cytosol] | several | - | - | -
Pyridoxine transport via ECF transporter | ATP [cytosol] + H2O [cytosol] + Pyridoxine [extracellular space] → ADP [cytosol] + H+ [cytosol] + phosphate [cytosol] + Pyridoxine [cytosol] | several | - | - | -
Pyridoxal transport via ECF transporter | ATP [cytosol] + H2O [cytosol] + Pyridoxal [extracellular space] → ADP [cytosol] + H+ [cytosol] + phosphate [cytosol] + Pyridoxal [cytosol] | several | - | - | -
Ubiquinone-8 uptake via ABC transporter | ATP [cytosol] + H2O [cytosol] + Ubiquinone-8 [extracellular space] → ADP [cytosol] + H+ [cytosol] + phosphate [cytosol] + Ubiquinone-8 [cytosol] | several | - | - | -
riboflavin transport in via proton symport reversible | H+ [extracellular space] + Riboflavin [extracellular space] ⇌ H+ [cytosol] + Riboflavin [cytosol] | several | - | - | -
salicin transport via PEP:Pyr PTS | Phosphoenolpyruvate [cytosol] + Salicin [extracellular space] → Pyruvate [cytosol] + Salicin 6-phosphate [cytosol] | several | - | unknown genes and (g.216424.CDS.532 or g.216424.CDS.3009) | -
D sorbitol transport via PEPPyr PTS | Phosphoenolpyruvate [cytosol] + D-glucitol [extracellular space] → Pyruvate [cytosol] + D-Sorbitol 6-phosphate [cytosol] | several | - | unknown genes and (g.216424.CDS.532 or g.216424.CDS.3009) | -
L-serine reversible transport via proton symport | H+ [extracellular space] + L-serine [extracellular space] ⇌ H+ [cytosol] + L-serine [cytosol] | several | - | - | -
Siroheme transport via ABC system | ATP [cytosol] + H2O [cytosol] + Siroheme [extracellular space] → ADP [cytosol] + H+ [cytosol] + phosphate [cytosol] + Siroheme [cytosol] | several | - | - | -
spermidine transport via ABC system | ATP [cytosol] + H2O [cytosol] + Spermidine [extracellular space] → ADP [cytosol] + H+ [cytosol] + phosphate [cytosol] + Spermidine [cytosol] | several | 3.6.3.31 | - | -
Dopamine transport out via proton symport | H+ [cytosol] + Serotonin [cytosol] → H+ [extracellular space] + Serotonin [extracellular space] | several | - | - | -
succinate transport via proton symport | H+ [extracellular space] + Succinate [extracellular space] ⇌ H+ [cytosol] + Succinate [cytosol] | several | - | - | -
sucrose transport via PEP:Pyr PTS | Phosphoenolpyruvate [cytosol] + Sucrose [extracellular space] → Pyruvate [cytosol] + Sucrose 6-phosphate [cytosol] | several | 2.7.1.69 | unknown genes and (g.216424.CDS.532 or g.216424.CDS.3009) | -
sulfate transport via ABC system | ATP [cytosol] + H2O [cytosol] + sulfate [extracellular space] → ADP [cytosol] + H+ [cytosol] + phosphate [cytosol] + sulfate [cytosol] | several | 3.6.3.25 | g.216424.CDS.2758 or unknown genes and g.216424.CDS.304 and unknown gene) | -
thiamine transport via ABC system | ATP [cytosol] + H2O [cytosol] + Thiamin [extracellular space] → ADP [cytosol] + H+ [cytosol] + phosphate [cytosol] + Thiamin [cytosol] | several | - | unknown gene and g.216424.CDS.2869 and g.216424.CDS.2706 | -
trehalose transport via PEP:Pyr PTS | Phosphoenolpyruvate [cytosol] + Trehalose [extracellular space] → Pyruvate [cytosol] + alpha,alpha-Trehalose 6-phosphate [cytosol] | several | 2.7.1.69 | unknown genes and (g.216424.CDS.532 or g.216424.CDS.3009) and unknown gene | -
L-tryptophan reversible transport via proton symport | H+ [extracellular space] + L-tryptophan [extracellular space] ⇌ H+ [cytosol] + L-tryptophan [cytosol] | several | - | - | -
Tryptamine transport out via proton symport | H+ [cytosol] + Tryptamine [cytosol] → H+ [extracellular space] + Tryptamine [extracellular space] | several | - | - | -
thiosulfate transport via ABC system | ATP [cytosol] + H2O [cytosol] + thiosulfate(2-) [extracellular space] → ADP [cytosol] + H+ [cytosol] + phosphate [cytosol] + thiosulfate(2-) [cytosol] | several | 3.6.3.25 | g.216424.CDS.304 | -
L-tyrosine reversible transport via proton symport | H+ [extracellular space] + L-tyrosine [extracellular space] ⇌ H+ [cytosol] + L-tyrosine [cytosol] | several | - | - | -
uracil transport in via proton symport | H+ [extracellular space] + uracil [extracellular space] → H+ [cytosol] + uracil [cytosol] | several | - | - | -
L-valine transport via ABC system | ATP [cytosol] + H2O [cytosol] + L-valine [extracellular space] → ADP [cytosol] + H+ [cytosol] + phosphate [cytosol] + L-valine [cytosol] | several | - | (g.216424.CDS.2357 or g.216424.CDS.2850) or (g.216424.CDS.2542 or g.216424.CDS.2825) or (g.216424.CDS.2236 or g.216424.CDS.2036) or g.216424.CDS.2381 | -
D-xylose transport via ABC system | ATP [cytosol] + H2O [cytosol] + aldehydo-D-xylose [extracellular space] → ADP [cytosol] + H+ [cytosol] + phosphate [cytosol] + aldehydo-D-xylose [cytosol] | several | - | - | -
Major Facilitator (Mfs) Tcdb:2.A.18.6.3 | L-glutamate [extracellular space] + Sodium [extracellular space] → L-glutamate [cytosol] + Sodium [cytosol] | several | - | g.216424.CDS.1494 | -
Major Facilitator(MFS) TCDB:2.A.1.14.6 | Chloride [extracellular space] ⇌ Chloride [cytosol] | several | - | - | -
Copper transport via ABC system | ATP [cytosol] + Cu2+ [extracellular space] + H2O [cytosol] → ADP [cytosol] + Cu2+ [cytosol] + H+ [cytosol] + phosphate [cytosol] | several | 3.6.3.4 | g.216424.CDS.1570 | -
Copper export via ATPase | ATP [cytosol] + Cu2+ [cytosol] + H2O [cytosol] → ADP [cytosol] + Cu2+ [extracellular space] + H+ [cytosol] + phosphate [cytosol] | several | 3.6.3, 3.6.3.4 | g.216424.CDS.1570 | -
magnesium transport via ABC system | ATP [cytosol] + H2O [cytosol] + magnesium [extracellular space] → ADP [cytosol] + H+ [cytosol] + magnesium [cytosol] + phosphate [cytosol] | several | 3.6.3.2 | - | -
magnesium transport in/out via permease (no H+) | magnesium [cytosol] ⇌ magnesium [extracellular space] | several | - | g.216424.CDS.3001 | -
propionate transport in via proton symport irreversible | H+ [extracellular space] + Propionate [extracellular space] → H+ [cytosol] + Propionate [cytosol] | several | - | - | -
Propionate transport via proton symport reversible | H+ [cytosol] + Propionate [cytosol] ⇌ H+ [extracellular space] + Propionate [extracellular space] | several | - | - | -
D-ribose transport out via ABC system | ATP [cytosol] + H2O [cytosol] + D-ribose [cytosol] → ADP [cytosol] + H+ [cytosol] + phosphate [cytosol] + D-ribose [extracellular space] | several | - | (g.216424.CDS.2140 or g.216424.CDS.911 or g.216424.CDS.674 or g.216424.CDS.324 or g.216424.CDS.2883) and unknown genes and (g.216424.CDS.705 or g.216424.CDS.103) | -
D-ribose transport via ABC system | ATP [cytosol] + H2O [cytosol] + D-ribose [extracellular space] → ADP [cytosol] + H+ [cytosol] + phosphate [cytosol] + D-ribose [cytosol] | several | 3.6.3.17 | (g.216424.CDS.705 or g.216424.CDS.103) and unknown gene and (g.216424.CDS.2883 or g.216424.CDS.674 or g.216424.CDS.324 or g.216424.CDS.911 or g.216424.CDS.2140) and unknown gene | -